Protein pupylation in Marinitenerispora sediminis

Class: Protein modification. Proteins placed by automatic annotation (unreviewed entries).

Other members. Genes: pafA (DEF24_08315, A0A368T7C1)
